Proteasomal Pup-dependent pathway in Arthrobacter subterraneus

Class: Protein degradation. Proteins placed by automatic annotation (unreviewed entries).

Other members. Genes: prcB (SAMN04488693_102191, A0A1G8ENT5), pup (SAMN04488693_102190, A0A1G8ENT9), prcA (SAMN04488693_102192, A0A1G8ENW2), pafA (SAMN04488693_102193, A0A1G8ENZ6)
